Cell cycle organisation > DNA replication > elongation > DNA polymerase alpha complex > replication fork tethering component POLA2
Oryza sativa ssp. japonica, MapMan bin assignment (PLAZA 5.0)

Identifier: 13.2.3.1.2
Parent bin: Cell cycle organisation > DNA replication > elongation > DNA polymerase alpha complex

Genes assigned to this bin (1):
- LOC4351872 (uncharacterized LOC4351872)
